Folate biosynthesis - Streptococcus macedonicus
KEGG pathway smn00790
Organism: Streptococcus macedonicus (Prokaryotes > Bacteria > Bacilli > Streptococcus)
Derived from the reference map by orthology, which does not show that the pathway is active here.
Class: Metabolism > Metabolism of cofactors and vitamins

PreQ1 biosynthesis, GTP => 7-Aminomethyl-7-deazaguanine (module M00988, complete in this genome)
1. GTP => Formamidopyrimidine nucleoside triphosphate. GTP + H2O <=> Formamidopyrimidine nucleoside triphosphate (R00428, EC 3.5.4.16). Catalysed by GTP cyclohydrolase IA: folE (SMA_1136).
2. Formamidopyrimidine nucleoside triphosphate => 2,5-Diaminopyrimidine nucleoside triphosphate. Formamidopyrimidine nucleoside triphosphate + H2O <=> 2,5-Diaminopyrimidine nucleoside triphosphate + Formate (R05046, EC 3.5.4.16). Catalysed by GTP cyclohydrolase IA: folE.
3. 2,5-Diaminopyrimidine nucleoside triphosphate <=> 2,5-Diamino-6-(5'-triphosphoryl-3',4'-trihydroxy-2'-oxopentyl)-amino-4-oxopyrimidine (R05048, EC 3.5.4.16). Catalysed by GTP cyclohydrolase IA: folE.
4. 2,5-Diamino-6-(5'-triphosphoryl-3',4'-trihydroxy-2'-oxopentyl)-amino-4-oxopyrimidine => 7,8-Dihydroneopterin 3'-triphosphate. 7,8-Dihydroneopterin 3'-triphosphate + H2O <=> 2,5-Diamino-6-(5'-triphosphoryl-3',4'-trihydroxy-2'-oxopentyl)-amino-4-oxopyrimidine (R04639, EC 3.5.4.16). Catalysed by GTP cyclohydrolase IA: folE.
5. 7,8-Dihydroneopterin 3'-triphosphate => 6-Carboxy-5,6,7,8-tetrahydropterin. 7,8-Dihydroneopterin 3'-triphosphate + H2O <=> 6-Carboxy-5,6,7,8-tetrahydropterin + Acetaldehyde + Triphosphate (R09959, EC 4.1.2.50). Catalysed by 6-pyruvoyltetrahydropterin/6-carboxytetrahydropterin synthase: queD (SMA_1230).
6. 6-Carboxy-5,6,7,8-tetrahydropterin => 7-Carboxy-7-carbaguanine. 6-Carboxy-5,6,7,8-tetrahydropterin <=> 7-Carboxy-7-carbaguanine + Ammonia (R10002, EC 4.3.99.3). Catalysed by 7-carboxy-7-deazaguanine synthase: queE (SMA_1229).
7. 7-Carboxy-7-carbaguanine => 7-Cyano-7-carbaguanine. 2 ATP + Ammonia + 7-Carboxy-7-carbaguanine <=> 2 AMP + 2 Diphosphate + 7-Cyano-7-carbaguanine (R09978, EC 6.3.4.20). Catalysed by 7-cyano-7-deazaguanine synthase: queC (SMA_1231).
8. 7-Cyano-7-carbaguanine => 7-Aminomethyl-7-carbaguanine. 7-Aminomethyl-7-carbaguanine + 2 NADP+ <=> 7-Cyano-7-carbaguanine + 2 NADPH + 2 H+ (R07605, EC 1.7.1.13). Catalysed by 7-cyano-7-deazaguanine reductase: queF (SMA_1228).

Tetrahydrofolate biosynthesis, GTP => THF (module M00126, partly present)
1. GTP => Formamidopyrimidine nucleoside triphosphate. Reaction R00428 (folE), as in step 1 of module M00988.
2. Formamidopyrimidine nucleoside triphosphate => 2,5-Diaminopyrimidine nucleoside triphosphate. Reaction R05046 (folE), as in step 2 of module M00988.
3. 2,5-Diaminopyrimidine nucleoside triphosphate => 2,5-Diamino-6-(5'-triphosphoryl-3',4'-trihydroxy-2'-oxopentyl)-amino-4-oxopyrimidine. Reaction R05048 (folE), as in step 3 of module M00988.
4. 2,5-Diamino-6-(5'-triphosphoryl-3',4'-trihydroxy-2'-oxopentyl)-amino-4-oxopyrimidine => 7,8-Dihydroneopterin 3'-triphosphate. Reaction R04639 (folE), as in step 4 of module M00988.
5. 7,8-Dihydroneopterin 3'-triphosphate => Dihydroneopterin phosphate. Reaction R04638. No gene is listed for this step.
6. Dihydroneopterin phosphate => 7,8-Dihydroneopterin. Reaction R04621. No gene is listed for this step.
7. 7,8-Dihydroneopterin => 6-(Hydroxymethyl)-7,8-dihydropterin. 7,8-Dihydroneopterin <=> Glycolaldehyde + 6-(Hydroxymethyl)-7,8-dihydropterin (R03504, EC 4.1.2.25). Catalysed by 7,8-dihydroneopterin aldolase/epimerase/oxygenase: folB (SMA_1134).
8. 6-(Hydroxymethyl)-7,8-dihydropterin => 6-Hydroxymethyl-7,8-dihydropterin diphosphate. ATP + 6-(Hydroxymethyl)-7,8-dihydropterin <=> AMP + 6-Hydroxymethyl-7,8-dihydropterin diphosphate (R03503, EC 2.7.6.3). Catalysed by 2-amino-4-hydroxy-6-hydroxymethyldihydropteridine diphosphokinase: folK (SMA_1133).
9. From the product of step 7: 6-(Hydroxymethyl)-7,8-dihydropterin => Dihydropteroate. 6-(Hydroxymethyl)-7,8-dihydropterin + 4-Aminobenzoate <=> Dihydropteroate + H2O (R03066, EC 2.5.1.15). Catalysed by dihydropteroate synthase: folP (SMA_1135).
10. From the product of step 8: 6-Hydroxymethyl-7,8-dihydropterin diphosphate => Dihydropteroate. 6-Hydroxymethyl-7,8-dihydropterin diphosphate + 4-Aminobenzoate <=> Diphosphate + Dihydropteroate (R03067, EC 2.5.1.15). Catalysed by dihydropteroate synthase: folP.
11. Dihydropteroate => Dihydrofolate. ATP + Dihydropteroate + L-Glutamate <=> ADP + Orthophosphate + Dihydrofolate (R02237, EC 6.3.2.12, 6.3.2.17). Catalysed by dihydrofolate synthase / folylpolyglutamate synthase: folC (SMA_1137), folC (SMA_1276).
12. Dihydrofolate <=> Tetrahydrofolate. Tetrahydrofolate + NAD+ <=> Dihydrofolate + NADH + H+ (R00936, EC 1.5.1.3). Catalysed by dihydrofolate reductase: dhfR (SMA_1186). Alternatively: Tetrahydrofolate + NADP+ <=> Dihydrofolate + NADPH + H+ (R00939, EC 1.5.1.3). Catalysed by dihydrofolate reductase: dhfR.

Further reactions
  7,8-Dihydroneopterin 3'-triphosphate => 6-Pyruvoyltetrahydropterin. 7,8-Dihydroneopterin 3'-triphosphate <=> 6-Pyruvoyltetrahydropterin + Triphosphate (R04286, EC 4.2.3.12). Catalysed by 6-pyruvoyltetrahydropterin/6-carboxytetrahydropterin synthase: queD.
  7,8-Dihydroneopterin => 7,8-Dihydroxanthopterin. 7,8-Dihydroneopterin + Oxygen <=> 7,8-Dihydroxanthopterin + Formate + Glycolaldehyde (R11037, EC 1.13.11.81). Catalysed by 7,8-dihydroneopterin aldolase/epimerase/oxygenase: folB.
  7,8-Dihydroneopterin <=> 7,8-Dihydromonapterin (R11073, EC 5.1.99.8). Catalysed by 7,8-dihydroneopterin aldolase/epimerase/oxygenase: folB.
  Dihydrofolate <=> Folate. Dihydrofolate + NAD+ <=> Folate + NADH + H+ (R02235, EC 1.5.1.3). Catalysed by dihydrofolate reductase: dhfR.
  Folate => Tetrahydrofolate. Tetrahydrofolate + 2 NAD+ <=> Folate + 2 NADH + 2 H+ (R00937, EC 1.5.1.3). Catalysed by dihydrofolate reductase: dhfR.
  Tetrahydrofolate <=> THF-L-glutamate. ATP + Tetrahydrofolate + L-Glutamate <=> ADP + Orthophosphate + THF-L-glutamate (R00942, EC 6.3.2.17). Catalysed by dihydrofolate synthase / folylpolyglutamate synthase: folC.
  Folate => Tetrahydrofolate. Tetrahydrofolate + 2 NADP+ <=> Folate + 2 NADPH + 2 H+ (R00940, EC 1.5.1.3). Catalysed by dihydrofolate reductase: dhfR.
  Dihydrofolate <=> Folate. Dihydrofolate + NADP+ <=> Folate + NADPH + H+ (R02236, EC 1.5.1.3). Catalysed by dihydrofolate reductase: dhfR.
  7,8-Dihydrobiopterin => Tetrahydrobiopterin. Tetrahydrobiopterin + NADP+ <=> 7,8-Dihydrobiopterin + NADPH + H+ (R11765, EC 1.5.1.3). Catalysed by dihydrofolate reductase: dhfR.
  Chorismate => 4-Amino-4-deoxychorismate. Chorismate + L-Glutamine <=> 4-Amino-4-deoxychorismate + L-Glutamate (R01716, EC 2.6.1.85). Catalysed by para-aminobenzoate synthetase / 4-amino-4-deoxychorismate lyase: padB (SMA_1143).
  4-Amino-4-deoxychorismate => 4-Aminobenzoate. 4-Amino-4-deoxychorismate <=> 4-Aminobenzoate + Pyruvate (R05553, EC 4.1.3.38). Catalysed by para-aminobenzoate synthetase / 4-amino-4-deoxychorismate lyase: padB.
  THF-polyglutamate <=> THF-polyglutamate. ATP + THF-polyglutamate(n) + L-Glutamate <=> ADP + Orthophosphate + THF-polyglutamate(n+1) (R04241, EC 6.3.2.17). Catalysed by dihydrofolate synthase / folylpolyglutamate synthase: folC.

Compounds on the reference map, across all species
GTP; Tetrahydrofolate; 5-Phospho-alpha-D-ribose 1-diphosphate; 4-Hydroxybenzoate; Chorismate; Glycolaldehyde; Dihydrobiopterin; Tetrahydrobiopterin; Dihydrofolate; Folate; 4-Aminobenzoate; Sepiapterin; Dihydropteroate; 5,6,7,8-Tetrahydromethanopterin; 6-(Hydroxymethyl)-7,8-dihydropterin; 2,5-Diamino-6-(5-phospho-D-ribosylamino)pyrimidin-4(3H)-one; Pyrimidodiazepine; 7,8-Dihydrobiopterin; THF-polyglutamate; 6-Pyruvoyltetrahydropterin; 6-Lactoyl-5,6,7,8-tetrahydropterin; 6-Hydroxymethyl-7,8-dihydropterin diphosphate; 7,8-Dihydroneopterin; 7,8-Dihydroneopterin 3'-triphosphate; Formamidopyrimidine nucleoside triphosphate; 2,5-Diaminopyrimidine nucleoside triphosphate; Molybdopterin; Dihydroneopterin phosphate; Neopterin; 7,8-Dihydromethanopterin; 2,5-Diamino-6-(5'-triphosphoryl-3',4'-trihydroxy-2'-oxopentyl)-amino-4-oxopyrimidine; Biopterin; THF-L-glutamate; 4-Amino-4-deoxychorismate; 4a-Hydroxytetrahydrobiopterin; 7-Cyano-7-carbaguanine; 7-Aminomethyl-7-carbaguanine; Molybdoenzyme molybdenum cofactor; Precursor Z; Tetrahydrosarcinapterin; Adenylated molybdopterin; Guanylyl molybdenum cofactor; 6-Carboxy-5,6,7,8-tetrahydropterin; 7-Carboxy-7-carbaguanine; L-threo-Tetrahydrobiopterin; 4-(beta-D-Ribofuranosyl)aniline 5'-phosphate; N-[(7,8-Dihydropterin-6-yl)methyl]-4-(beta-D-ribofuranosyl)aniline 5'-phosphate; 7,8-Dihydroneopterin 2'-phosphate; 7,8-Dihydroneopterin 2',3'-cyclic phosphate; 5,6,7,8-Tetrahydromonapterin; 7,8-Dihydromonapterin; 7,8-Dihydroxanthopterin; 7,8-Dihydromonapterin 3'-triphosphate; 4-(beta-D-Ribofuranosyl)phenol 5'-phosphate; (8S)-3',8-Cyclo-7,8-dihydroguanosine 5'-triphosphate; Cytidylyl molybdenum cofactor; Thio-molybdenum cofactor; 6-(1'-Hydroxy-2'-oxopropyl)-tetrahydropterin

Modules complete in this genome
  PreQ1 biosynthesis, GTP => 7-Aminomethyl-7-deazaguanine (M00988)

Related pathways
  Purine metabolism; Benzoate degradation; Phenylalanine, tyrosine and tryptophan biosynthesis; One carbon pool by folate; Methane metabolism
